# Quorum sensing - Streptomyces viridosporus
KEGG pathway svd02024
Organism: Streptomyces viridosporus (Prokaryotes > Bacteria > Actinomycetota > Streptomyces)
Projected from a reference pathway through KEGG orthologs, so not all of it need apply to this organism.
Class: Cellular Processes > Cellular community - prokaryotes

Quorum sensing (QS) is a regulatory system that allows bacteria to share information about cell density and adjust gene expression accordingly. All QS bacteria produce and release chemical signal molecules called autoinducers (AIs) that increase in concentration as a function of cell density. The most commonly studied AIs belong to one of the following three categories: acylated homoserine lactones, also referred to as AI-1, used by Gram-negative bacteria; peptide signals, used by Gram-positive bacteria; and AI-2, used by both Gram-negative and Gram-positive bacteria. QS can be divided into at least 4 steps: production of AIs by the bacterial cell; release of AIs, either actively or passively, into the surrounding environment; recognition of AIs by specific receptors; and leading to changes in gene regulation once they exceed a threshold concentration. The processes controlled by QS include virulence, competence, conjugation, antibiotic production, motility, sporulation, and biofilm formation.

## Genes
- CP969_11305: anthranilate synthase component I [K01657; EC 4.1.3.27]
- CP969_11685: 3-deoxy-7-phosphoheptulonate synthase class II [K01626; EC 2.5.1.54]
- CP969_11695: phenazine-specific anthranilate synthase component I [K13063; EC 2.6.1.86]
- CP969_28265: response regulator [K07667]
- CP969_21715: glutamate decarboxylase [K01580; EC 4.1.1.15]
- CP969_11125: branched-chain amino acid ABC transporter substrate-binding protein [K01999]
- CP969_17680: hypothetical protein [K01999]
- CP969_11130: branched-chain amino acid ABC transporter permease [K01997]
- CP969_11135: branched-chain amino acid ABC transporter permease [K01998]
- CP969_11140: ABC transporter ATP-binding protein [K01995]
- CP969_09725: ATP-binding cassette domain-containing protein [K01996]
- CP969_11145: ABC transporter ATP-binding protein [K01996]
- CP969_10455: pectate lyase [K01728; EC 4.2.2.2]
- CP969_12250: pectate lyase [K01728; EC 4.2.2.2]
- CP969_11760: long-chain fatty acid--CoA ligase [K01897; EC 6.2.1.3]
- CP969_13890: long-chain fatty acid--CoA ligase [K01897; EC 6.2.1.3]
- CP969_22500: long-chain fatty acid--CoA ligase [K01897; EC 6.2.1.3]
- CP969_05400: long-chain fatty acid--CoA ligase [K01897; EC 6.2.1.3]
- CP969_21485: Crp/Fnr family transcriptional regulator [K10914]
- CP969_21290: Crp/Fnr family transcriptional regulator [K10914]
- CP969_06640: beta-mannosidase [K01218; EC 3.2.1.78]
- CP969_00635: DMT family transporter [K09936]
- CP969_24990: ABC transporter substrate-binding protein [K15580]
- CP969_24995: ABC transporter permease [K15581]
- CP969_25000: ABC transporter permease [K15582]
- CP969_25005: ABC transporter ATP-binding protein [K15583]
- CP969_25010: dipeptide ABC transporter ATP-binding protein [K10823]
- CP969_24955: ABC transporter family substrate-binding protein [K02035]
- CP969_24970: ABC transporter substrate-binding protein [K02035]
- CP969_26475: ABC transporter substrate-binding protein [K02035]
- CP969_28760: ABC transporter substrate-binding protein [K02035]
- CP969_30740: ABC transporter substrate-binding protein [K02035]
- CP969_07710: peptide-binding protein [K02035]
- CP969_09255: peptide-binding protein [K02035]
- CP969_24975: ABC transporter permease [K02033]
- CP969_26480: ABC transporter permease [K02033]
- CP969_28765: ABC transporter permease [K02033]
- CP969_30735: ABC transporter permease [K02033]
- CP969_24965: ABC transporter permease [K02034]
- CP969_26485: ABC transporter permease [K02034]
- CP969_28770: ABC transporter permease [K02034]
- CP969_30730: ATP-binding cassette domain-containing protein [K02031]
- CP969_24980: ABC transporter ATP-binding protein [K02031]
- CP969_26490: ABC transporter ATP-binding protein [K02031]
- CP969_24985: dipeptide ABC transporter ATP-binding protein [K02032]
- CP969_26495: ATP-binding cassette domain-containing protein [K02032]
- CP969_28780: ATP-binding cassette domain-containing protein [K02032]
- CP969_30725: ABC transporter ATP-binding protein [K02032]
- CP969_15325: YidC/Oxa1 family membrane protein insertase [K03217]
- yidC (CP969_19890): membrane protein insertase YidC [K03217]
- secD (CP969_32745): protein translocase subunit SecD [K12257]
- secE (CP969_22970): preprotein translocase subunit SecE [K03073]
- secG (CP969_10795): preprotein translocase subunit SecG [K03075]
- secY (CP969_23195): preprotein translocase subunit SecY [K03076]
- yajC (CP969_08520): preprotein translocase subunit YajC [K03210]
- secA (CP969_16155): preprotein translocase subunit SecA [K03070; EC 7.4.2.8]
- ftsY (CP969_26990): signal recognition particle-docking protein FtsY [K03110]
- CP969_27020: signal recognition particle protein [K03106; EC 3.6.5.4]
- CP969_17285: lantibiotic dehydratase [K20483; EC 3.13.2.4]
- CP969_17280: lanthionine synthetase [K20484; EC 3.13.2.4]
